DTTP biosynthesis in Marinobacterium marinum

Class: Pyrimidine metabolism. Proteins placed by automatic annotation (unreviewed entries).

Member: thymidylate synthase (EC 2.1.1.45). Genes: thyA (H1S06_04430, A0A7W1WWN7)
  dUMP + (6R)-5,10-methylene-5,6,7,8-tetrahydrofolate = 7,8-dihydrofolate + dTMP [RHEA:12104]
